Pectin degradation in Bacteroides cellulosilyticus CL02T12C19

Class: Glycan metabolism. Proteins placed by automatic annotation (unreviewed entries).

Sub-pathway: 2-dehydro-3-deoxy-D-gluconate from pectin
Step 1 of 5: pectinesterase (EC 3.1.1.11). Genes: HMPREF1062_02228 (I8W053), HMPREF1062_00224 (I9RBD9), HMPREF1062_00226 (I9RCI0)
  [(1->4)-alpha-D-galacturonosyl methyl ester](n) + n H2O = [(1->4)-alpha-D-galacturonosyl](n) + n methanol + n H(+) [RHEA:22380]
Step 4 of 5: 5-dehydro-4-deoxy-D-glucuronate isomerase (EC 5.3.1.17). Genes: kduI (HMPREF1062_05202, I9Q1Q9)
  5-dehydro-4-deoxy-D-glucuronate = 3-deoxy-D-glycero-2,5-hexodiulosonate [RHEA:23896]
